Prephenate biosynthesis in Psilocybe cyanescens

Class: Metabolic intermediate biosynthesis. Proteins placed by automatic annotation (unreviewed entries).

Sub-pathway: prephenate from chorismate
Step 1 of 1: chorismate mutase (EC 5.4.99.5). Genes: CVT25_004387 (A0A409VS10)
  chorismate = prephenate [RHEA:13897]
